# Pantothenate and CoA biosynthesis - Candidatus Methylopumilus planktonicus
KEGG pathway mbat00770
Organism: Candidatus Methylopumilus planktonicus (Prokaryotes > Bacteria > Betaproteobacteria > Methylopumilus)
The steps and any description are KEGG's general ones. This genome's genes are matched to them by orthology.
Class: Metabolism > Metabolism of cofactors and vitamins

Coenzyme A biosynthesis, pantothenate => CoA (module M00120, complete in this genome):
Step 1: Pantothenate => D-4'-Phosphopantothenate. ATP + Pantothenate <=> ADP + D-4'-Phosphopantothenate (R03018, EC 2.7.1.33). Catalysed by type III pantothenate kinase: BN1208_0978.
Step 2: D-4'-Phosphopantothenate => (R)-4'-Phosphopantothenoyl-L-cysteine. CTP + D-4'-Phosphopantothenate + L-Cysteine <=> CMP + Diphosphate + (R)-4'-Phosphopantothenoyl-L-cysteine (R04231, EC 6.3.2.5). Catalysed by phosphopantothenoylcysteine decarboxylase / phosphopantothenate---cysteine ligase: dfp (BN1208_0242).
Step 3: (R)-4'-Phosphopantothenoyl-L-cysteine => Pantetheine 4'-phosphate. (R)-4'-Phosphopantothenoyl-L-cysteine <=> Pantetheine 4'-phosphate + CO2 (R03269, EC 4.1.1.36). Catalysed by phosphopantothenoylcysteine decarboxylase / phosphopantothenate---cysteine ligase: dfp.
Step 4: Pantetheine 4'-phosphate <=> Dephospho-CoA. ATP + Pantetheine 4'-phosphate <=> Diphosphate + Dephospho-CoA (R03035, EC 2.7.7.3). Catalysed by pantetheine-phosphate adenylyltransferase: coaD (BN1208_1058).
Step 5: Dephospho-CoA => CoA. ATP + Dephospho-CoA <=> ADP + CoA (R00130, EC 2.7.1.24). Catalysed by dephospho-CoA kinase: coaE (BN1208_0317).

Pantothenate biosynthesis, valine/L-aspartate => pantothenate (module M00119, partly present):
Step 1: L-Valine <=> 3-Methyl-2-oxobutanoic acid. L-Valine + 2-Oxoglutarate <=> 3-Methyl-2-oxobutanoic acid + L-Glutamate (R01214, EC 2.6.1.42). Catalysed by branched-chain amino acid aminotransferase: ilvE (BN1208_1100).
Step 2: 3-Methyl-2-oxobutanoic acid => 2-Dehydropantoate. 5,10-Methylenetetrahydrofolate + 3-Methyl-2-oxobutanoic acid + H2O <=> Tetrahydrofolate + 2-Dehydropantoate (R01226, EC 2.1.2.11). Catalysed by 3-methyl-2-oxobutanoate hydroxymethyltransferase: panB (BN1208_0089), panB (BN1208_1106).
Step 3: 2-Dehydropantoate <=> (R)-Pantoate. Reaction R02472. No gene is listed for this step.
Step 4: New starting compound: L-Aspartate => beta-Alanine. L-Aspartate <=> beta-Alanine + CO2 (R00489, EC 4.1.1.11). Catalysed by aspartate 1-decarboxylase: panD (BN1208_1108).
Step 5: (R)-Pantoate + beta-Alanine => Pantothenate. ATP + (R)-Pantoate + beta-Alanine <=> AMP + Diphosphate + Pantothenate (R02473, EC 6.3.2.1). Catalysed by pantoate--beta-alanine ligase: panC (BN1208_1107).

Further reactions:
- CoA + Apo-[acyl-carrier protein] => Acyl-carrier protein + Adenosine 3',5'-bisphosphate. CoA + Apo-[acyl-carrier protein] <=> Adenosine 3',5'-bisphosphate + Acyl-carrier protein (R01625, EC 2.7.8.7). Catalysed by holo-[acyl-carrier protein] synthase: acpS (BN1208_0985).
- Pyruvate => (S)-2-Acetolactate. (S)-2-Acetolactate + CO2 <=> 2 Pyruvate (R00226, EC 2.2.1.6). Catalysed by acetolactate synthase I/II/III large subunit: ilvI (BN1208_0379); acetolactate synthase I/III small subunit: ilvH (BN1208_0378).
- (S)-2-Acetolactate => (R)-2,3-Dihydroxy-3-methylbutanoate. (R)-2,3-Dihydroxy-3-methylbutanoate + NADP+ <=> (S)-2-Acetolactate + NADPH + H+ (R04439, EC 1.1.1.86). Catalysed by ketol-acid reductoisomerase: ilvC (BN1208_0377).
- (R)-2,3-Dihydroxy-3-methylbutanoate => 3-Methyl-2-oxobutanoic acid. (R)-2,3-Dihydroxy-3-methylbutanoate <=> 3-Methyl-2-oxobutanoic acid + H2O (R04441, EC 4.2.1.9). Catalysed by dihydroxy-acid dehydratase: ilvD (BN1208_0246).
- Pantetheine => Pantetheine 4'-phosphate. ATP + Pantetheine <=> ADP + Pantetheine 4'-phosphate (R02971, EC 2.7.1.33). Catalysed by type III pantothenate kinase: BN1208_0978.
- N-((R)-Pantothenoyl)-L-cysteine => (R)-4'-Phosphopantothenoyl-L-cysteine. ATP + N-((R)-Pantothenoyl)-L-cysteine <=> ADP + (R)-4'-Phosphopantothenoyl-L-cysteine (R04391, EC 2.7.1.33). Catalysed by type III pantothenate kinase: BN1208_0978.

Modules complete in this genome:
- Valine/isoleucine biosynthesis, pyruvate => valine / 2-oxobutanoate => isoleucine (M00019)
- Coenzyme A biosynthesis, pantothenate => CoA (M00120)
